Organism: Prevotella dentalis DSM 3688. Proteins placed by automatic annotation (unreviewed entries).

Sub-pathway: 2-dehydro-3-deoxy-D-gluconate from pectin
Step 1 of 5: pectinesterase (EC 3.1.1.11). Genes: Prede_0900 (F9D1N0)
  [(1->4)-alpha-D-galacturonosyl methyl ester](n) + n H2O = [(1->4)-alpha-D-galacturonosyl](n) + n methanol + n H(+) [RHEA:22380]
Step 4 of 5: 5-dehydro-4-deoxy-D-glucuronate isomerase (EC 5.3.1.17). Genes: kduI (Prede_2707, L0JH97)
  5-dehydro-4-deoxy-D-glucuronate = 3-deoxy-D-glycero-2,5-hexodiulosonate [RHEA:23896]

Pathway: pectin degradation (glycan metabolism) in Prevotella dentalis DSM 3688.
